Organism: Caldicellulosiruptor kronotskyensis 2002. Proteins placed by automatic annotation (unreviewed entries).

Other members. Genes: lspA (Calkro_1334, E4SBS0)

Pathway: lipoprotein biosynthesis (signal peptide cleavage) (protein modification) in Caldicellulosiruptor kronotskyensis 2002.
